Organism: Tepidimonas taiwanensis LMG 22826, genome GCF_020162115.1 (Betaproteobacteria); 1 of 12 orthologous groups of one pathway present.

- TadD, Flp/Tad pilus assembly pilotin TadD, contains TPR repeats (COG5010): LCC91_RS01690 (WP_224440989.1, 475 aa), LCC91_RS09530 (WP_043703845.1, 550 aa)
Not found in this genome: CpaA (COG4960), CpaB (COG3745), CpaC (COG4964), CpaE (COG4963), CpaF (COG4962), Flp (COG3847), RcpB (COG6008), TadB (COG4965), TadC (COG2064), TadE (COG4961), TadF (COG6007)

Pathway or system: Flp/Tad pili.
